# Rcbtb2
Organism: Mus musculus (translated from human by orthology)
Identifier: Q99LJ7
Protein name: RCC1 and BTB domain-containing protein 2

Regulation collected from pathway and interaction resources:
- Foxp3 (Forkhead box protein P3) regulates transcription of Rcbtb2 [HTRIdb; PMID 20554955]
- Binding partners, no direction known: Fars2 [HuRI, IntAct; PMID 25416956, 32296183]